Organism: Aquilegia oxysepala
Source: MapMan bin assignment (PLAZA 5.0)

Genes assigned to this bin (1):
- Aqoxy5G03428

MapMan bin: Coenzyme metabolism > iron-sulfur cluster assembly machinery > cytosolic CIA system > transfer phase > assembly factor (NAR1)
Identifier: 7.11.3.2.4
Parent bin: Coenzyme metabolism > iron-sulfur cluster assembly machinery > cytosolic CIA system > transfer phase
